Heme O biosynthesis in Kitasatospora viridis

Class: Porphyrin-containing compound metabolism. Proteins placed by automatic annotation (unreviewed entries).

Sub-pathway: heme O from protoheme
Step 1 of 1: heme o synthase (EC 2.5.1.141). Genes: ctaB (FHX73_111201, A0A561UDJ3)
  heme b + (2E,6E)-farnesyl diphosphate + H2O = Fe(II)-heme o + diphosphate [RHEA:28070]
